MapMan bin: Protein modification > phosphorylation > protein serine/threonine phosphatase superfamily > PPM/PP2C Mn/Mg-dependent phosphatase families > clade I phosphatase
Species: Physcomitrium patens
Database: MapMan bin assignment (MapMan store resource 542)
Identifier: 18.4.25.2.9
Parent bin: Protein modification > phosphorylation > protein serine/threonine phosphatase superfamily > PPM/PP2C Mn/Mg-dependent phosphatase families

Genes assigned to this bin (3):
- pp3c13_14120v3.1
- pp3c4_17160v3.1
- pp3c3_17780v3.1
